Organism: Natronococcus jeotgali DSM 18795. Proteins placed by automatic annotation (unreviewed entries).

Sub-pathway: sirohydrochlorin from precorrin-2
Step 1 of 1: precorrin-2 dehydrogenase (EC 1.3.1.76). Genes: C492_02142 (L9XZE9)
  precorrin-2 + NAD(+) = sirohydrochlorin + NADH + 2 H(+) [RHEA:15613]

Pathway: siroheme biosynthesis (porphyrin-containing compound metabolism) in Natronococcus jeotgali DSM 18795.
